Organism: Mesobacillus jeotgali SBJS01, genome GCF_014856545.2 (Bacilli); 9 of 10 orthologous groups of one pathway present.

- PyrB, Asparta (COG0540; Hte carbamoyltransferase, catalytic subunit): FOF60_RS08395 (WP_192470283.1, 314 aa)
- AllB, Dihydroorotase (COG0044; EC 3.5.2.3): FOF60_RS08400 (WP_192470284.1, 427 aa)
  (S)-dihydroorotate + H2O = N-carbamoyl-L-aspartate + H(+)
- PyrD, Dihydroorotate dehydrogenase (COG0167; EC 1.3.5.2): FOF60_RS05565 (WP_192472816.1, 608 aa), FOF60_RS08420 (WP_192470288.1, 313 aa)
  (S)-dihydroorotate + a quinone = orotate + a quinol
- PyrE, Orotate phosphoribosyltransferase (COG0461; EC 2.4.2.10): FOF60_RS08430 (WP_192470290.1, 211 aa)
  orotidine 5'-phosphate + diphosphate = orotate + 5-phospho-alpha-D-ribose 1-diphosphate
- PyrF, Orotidine-5'-phosphate decarboxylase (COG0284; EC 4.1.1.23): FOF60_RS08425 (WP_192470289.1, 238 aa)
  orotidine 5'-phosphate + H(+) = UMP + CO2
- Adk, Adenylate kinase (COG0563; EC 2.7.4.3): FOF60_RS00775 (WP_167834104.1, 216 aa), FOF60_RS06275 (WP_192473065.1, 175 aa), FOF60_RS09945 (WP_192471336.1, 173 aa)
  AMP + ATP = 2 ADP
- PyrH, Uridylate kinase (COG0528; EC 2.7.4.22): FOF60_RS08895 (WP_167831722.1, 241 aa)
  UMP + ATP = UDP + ADP
- Ndk, Nucleoside diphosphate kinase (COG0105; EC 2.7.4.6): FOF60_RS16055 (WP_102263408.1, 148 aa)
  (1) a ribonucleoside 5'-diphosphate + ATP = a ribonucleoside 5'-triphosphate + ADP. (2) a 2'-deoxyribonucleoside 5'-diphosphate + ATP = a 2'-deoxyribonucleoside 5'-triphosphate + ADP
- PyrG, CTP synthase (UTP-ammonia lyase) (COG0504; EC 6.3.4.2): FOF60_RS23445 (WP_192471831.1, 533 aa)
  UTP + L-glutamine + ATP + H2O = CTP + L-glutamate + ADP + phosphate + 2 H(+)
Not found in this genome: PyrC (COG0418)

Pathway or system: Pyrimidine biosynthesis.
